# Pentose and glucuronate interconversions - Nannochloropsis gaditana
KEGG pathway ngd00040
Organism: Nannochloropsis gaditana (Eukaryotes > Protists > Stramenopiles > Eustigmatophytes)
Projected from a reference pathway through KEGG orthologs, so not all of it need apply to this organism.
Class: Metabolism > Carbohydrate metabolism

Reactions:
- D-Glucuronate <=> L-Gulonate. L-Gulonate + NADP+ <=> D-Glucuronate + NADPH + H+ (R01481, EC 1.1.1.2). Catalysed by alcohol dehydrogenase (NADP+): NGA_0683200.
- Xylitol <=> D-Xylulose. Xylitol + NAD+ <=> D-Xylulose + NADH + H+ (R01896, EC 1.1.1.14). Catalysed by L-iditol 2-dehydrogenase: GUTB (NGA_0523801), GUTB (NGA_0523802).
- D-Ribulose 5-phosphate <=> D-Xylulose 5-phosphate (R01529, EC 5.1.3.1). Catalysed by ribulose-phosphate 3-epimerase: RPE (NGA_0339720).
